Organism: Methylocystis heyeri. Proteins placed by automatic annotation (unreviewed entries).

Other members. Genes: acpP (H2LOC_019030, A0A6B8KKF0)

Pathway: KDO(2)-lipid A biosynthesis (glycolipid biosynthesis) in Methylocystis heyeri.
